One subsystem of EMBL GEMs Flavobacterium cauense R2A 7, a genome-scale metabolic model of Flavobacterium cauense R2A 7: 16 reactions and 8 genes.
The model file names no subsystems; reactions are grouped by the subsystem or pathway that their identifiers have in BiGG, VMH, KEGG or MetaCyc, so a group may be only a fragment of its pathway.

1. Lysine oxygenase, EC 1.13.12.2
   L-Lysine + O2 -> CO2 + H+ + H2O + 5-Aminopentanamide  (cytosol)

2. APENTAMAH, EC 3.5.1.30
   H2O + 5-Aminopentanamide -> 5-Aminopentanoate + Ammonia  (cytosol)
   Genes: WP_023569500.1

3. 5-aminopentanoate:2-oxoglutarate aminotransferase, EC 2.6.1.48
   2-Oxoglutarate + 5-Aminopentanoate <-> L-Glutamate + 5-Oxopentanoate  (cytosol)

4. 2 aminoadipate transaminase, EC 2.6.1.39
   L-Glutamate + 2 Oxoadipate <-> 2-Oxoglutarate + L 2 Aminoadipate  (cytosol)

5. D Lysine2 oxoglutarate aminotransferase
   2-Oxoglutarate + D-Lysine <-> D-Glutamate + 6-Amino-2-oxohexanoate  (cytosol)

6. PPD2CSPp spontaneous cyclization reaction
   6-Amino-2-oxohexanoate <-> H2O + Delta1-Piperideine-2-carboxylate  (cytosol)

7. L PipecolateNADP 2 oxidoreductase, EC 1.5.1.21
   H+ + Nicotinamide adenine dinucleotide phosphate - reduced + Delta1-Piperideine-2-carboxylate -> Nicotinamide adenine dinucleotide phosphate + L-Pipecolate  (cytosol)

8. L Pipecolateoxygen 1 6 oxidoreductase, EC 1.5.3.7
   O2 + L-Pipecolate -> H+ + Hydrogen peroxide + 2,3,4,5-Tetrahydropyridine-2-carboxylate  (cytosol)

9. AAPSAS, EC 1.2.1.31, 1.4.1.18
   H+ + H2O + 2,3,4,5-Tetrahydropyridine-2-carboxylate <-> L 2 Aminoadipate 6 semialdehyde  (cytosol)

10. L-aminoadipate-semialdehyde dehydrogenase (NADH), EC 1.2.1.31
   H2O + Nicotinamide adenine dinucleotide + L 2 Aminoadipate 6 semialdehyde -> 2 H+ + Nicotinamide adenine dinucleotide - reduced + L 2 Aminoadipate  (cytosol)
   Genes: WP_023571044.1

11. Glutarate-semialdehyde:NAD+ oxidoreductase, EC 1.2.1.20
   H2O + Nicotinamide adenine dinucleotide + 5-Oxopentanoate -> 2 H+ + Nicotinamide adenine dinucleotide - reduced + Glutarate  (cytosol)
   Genes: WP_023569437.1 or WP_023571113.1

12. Glutaryl-CoA synthetase, EC 6.2.1.6
   ATP + Coenzyme A + Glutarate -> ADP + Phosphate + Glutaryl-CoA  (cytosol)
   Genes: WP_023571361.1

13. Glutaryl-CoA dehydrogenase (citosol), EC 1.3.99.7
   Flavin adenine dinucleotide oxidized + H+ + Glutaryl-CoA -> Crotonoyl-CoA + CO2 + Flavin adenine dinucleotide reduced  (cytosol)
   Genes: WP_023569362.1

14. Lysine racemase, EC 5.1.1.9
   L-Lysine <-> D-Lysine  (cytosol)

15. 2 Oxoadipatelipoamde 2 oxidoreductase decarboxylating and acceptor succinylating, EC 1.2.4.2
   H+ + 2 Oxoadipate + Lipoamide -> CO2 + S-Glutaryldihydrolipoamide  (cytosol)
   Genes: WP_023569423.1

16. Glutaryl CoAdihydrolipoamide S succinyltransferase, EC 2.3.1.61
   Coenzyme A + S-Glutaryldihydrolipoamide -> Dihydrolipoamide + Glutaryl-CoA  (cytosol)
   Genes: WP_023569424.1

Genes: WP_023571044.1, WP_023569500.1, WP_023571361.1, WP_023569424.1, WP_023569362.1, WP_023569423.1, WP_023569437.1, WP_023571113.1

Subsystem: Lysine metabolism